L-threonine biosynthesis in Martinezella jaguaris

Class: Amino-acid biosynthesis. Proteins placed by automatic annotation (unreviewed entries).

Sub-pathway: L-threonine from L-aspartate
Step 1 of 5: aspartate kinase (EC 2.7.2.4). Genes: CCGE525_19055 (A0A387FQI8)
  L-aspartate + ATP = 4-phospho-L-aspartate + ADP [RHEA:23776]
Step 2 of 5: aspartate-semialdehyde dehydrogenase (EC 1.2.1.11). Genes: asd (CCGE525_22010, A0A387FZ67)
  L-aspartate 4-semialdehyde + phosphate + NADP(+) = 4-phospho-L-aspartate + NADPH + H(+) [RHEA:24284]
Step 4 of 5: homoserine kinase (EC 2.7.1.39). Genes: thrB (CCGE525_05665, A0A387FQJ1)
  L-homoserine + ATP = O-phospho-L-homoserine + ADP + H(+) [RHEA:13985]

Not placed at a step:
Other members. Genes: CCGE525_09525 (A0A387FKT0)
